Sulfur relay system - Candidatus Giovannonibacteria bacterium NC_groundwater_467_Ag_B-0.1um_47_26
KEGG pathway gbg04122
Organism: Candidatus Giovannonibacteria bacterium NC_groundwater_467_Ag_B-0.1um_47_26 (Prokaryotes > Bacteria > Bacteria incertae sedis > Bacteria candidate phyla)
Projected from a reference pathway through KEGG orthologs, so not all of it need apply to this organism.
Only part of this genome's gene assignments is listed here.
Class: Genetic Information Processing > Folding, sorting and degradation

[Genes]
- mnmA (HYW15_02135): tRNA-uridine 2-sulfurtransferase [K00566; EC 2.8.1.13]
